Fatty acid biosynthesis - Avibacterium volantium
KEGG pathway avt00061
Organism: Avibacterium volantium (Prokaryotes > Bacteria > other Gammaproteobacteria > Avibacterium)
Genes are placed on KEGG's reference pathway by orthology. The organism may not use every step.
Class: Metabolism > Lipid metabolism

Fatty acid biosynthesis, elongation (module M00083, complete in this genome):
1. Acetyl-[acyl-carrier protein] + Malonyl-[acyl-carrier protein] => Acetoacetyl-[acp]. Acetyl-[acyl-carrier protein] + Malonyl-[acyl-carrier protein] <=> Acetoacetyl-[acp] + CO2 + Acyl-carrier protein (R04355, EC 2.3.1.179, 2.3.1.41). Catalysed by 3-oxoacyl-[acyl-carrier-protein] synthase I: fabF_2 (NCTC3438_00083), fabF_3 (NCTC3438_00109), fabB (NCTC3438_01057); 3-oxoacyl-[acyl-carrier-protein] synthase II: fabF_1 (NCTC3438_00080).
2. Acetoacetyl-[acp] <=> (3R)-3-Hydroxybutanoyl-[acyl-carrier protein]. (3R)-3-Hydroxybutanoyl-[acyl-carrier protein] + NADP+ <=> Acetoacetyl-[acp] + NADPH + H+ (R04533, EC 1.1.1.100). Catalysed by 3-oxoacyl-[acyl-carrier protein] reductase: fabG_2 (NCTC3438_02118), fabG_1 (NCTC3438_00081).
3. (3R)-3-Hydroxybutanoyl-[acyl-carrier protein] <=> But-2-enoyl-[acyl-carrier protein]. (3R)-3-Hydroxybutanoyl-[acyl-carrier protein] <=> But-2-enoyl-[acyl-carrier protein] + H2O (R04428, EC 4.2.1.59). Catalysed by 3-hydroxyacyl-[acyl-carrier protein] dehydratase / trans-2-decenoyl-[acyl-carrier protein] isomerase: fabA (NCTC3438_01421); 3-hydroxyacyl-[acyl-carrier-protein] dehydratase: fabZ (NCTC3438_00888).
4. But-2-enoyl-[acyl-carrier protein] <=> Butyryl-[acp]. Butyryl-[acp] + NAD+ <=> But-2-enoyl-[acyl-carrier protein] + NADH + H+ (R04429, EC 1.3.1.9). Catalysed by enoyl-[acyl-carrier protein] reductase I: fabI (NCTC3438_01844). Alternatively: Butyryl-[acp] + NADP+ <=> But-2-enoyl-[acyl-carrier protein] + NADPH + H+ (R04430, EC 1.3.1.10). Catalysed by enoyl-[acyl-carrier protein] reductase I: fabI.
5. Butyryl-[acp] + Malonyl-[acyl-carrier protein] => 3-Oxohexanoyl-[acp]. Butyryl-[acp] + Malonyl-[acyl-carrier protein] <=> 3-Oxohexanoyl-[acp] + CO2 + Acyl-carrier protein (R04952, EC 2.3.1.179, 2.3.1.41). Catalysed by 3-oxoacyl-[acyl-carrier-protein] synthase I: fabF_2, fabF_3, fabB; 3-oxoacyl-[acyl-carrier-protein] synthase II: fabF_1.
6. 3-Oxohexanoyl-[acp] <=> (3R)-3-Hydroxyhexanoyl-[acyl-carrier protein]. (3R)-3-Hydroxyhexanoyl-[acyl-carrier protein] + NADP+ <=> 3-Oxohexanoyl-[acp] + NADPH + H+ (R04953, EC 1.1.1.100). Catalysed by 3-oxoacyl-[acyl-carrier protein] reductase: fabG_2, fabG_1.
7. (3R)-3-Hydroxyhexanoyl-[acyl-carrier protein] <=> trans-Hex-2-enoyl-[acp]. (3R)-3-Hydroxyhexanoyl-[acyl-carrier protein] <=> trans-Hex-2-enoyl-[acp] + H2O (R04954, EC 4.2.1.59). Catalysed by 3-hydroxyacyl-[acyl-carrier protein] dehydratase / trans-2-decenoyl-[acyl-carrier protein] isomerase: fabA; 3-hydroxyacyl-[acyl-carrier-protein] dehydratase: fabZ.
8. trans-Hex-2-enoyl-[acp] <=> Hexanoyl-[acp]. Hexanoyl-[acp] + NAD+ <=> trans-Hex-2-enoyl-[acp] + NADH + H+ (R04955, EC 1.3.1.9). Catalysed by enoyl-[acyl-carrier protein] reductase I: fabI. Alternatively: Hexanoyl-[acp] + NADP+ <=> trans-Hex-2-enoyl-[acp] + NADPH + H+ (R04956, EC 1.3.1.10). Catalysed by enoyl-[acyl-carrier protein] reductase I: fabI.
9. Hexanoyl-[acp] + Malonyl-[acyl-carrier protein] => 3-Oxooctanoyl-[acp]. Hexanoyl-[acp] + Malonyl-[acyl-carrier protein] <=> 3-Oxooctanoyl-[acp] + CO2 + Acyl-carrier protein (R04957, EC 2.3.1.179, 2.3.1.41). Catalysed by 3-oxoacyl-[acyl-carrier-protein] synthase I: fabF_2, fabF_3, fabB; 3-oxoacyl-[acyl-carrier-protein] synthase II: fabF_1.
10. 3-Oxooctanoyl-[acp] <=> (3R)-3-Hydroxyoctanoyl-[acyl-carrier protein]. (3R)-3-Hydroxyoctanoyl-[acyl-carrier protein] + NADP+ <=> 3-Oxooctanoyl-[acp] + NADPH + H+ (R04536, EC 1.1.1.100). Catalysed by 3-oxoacyl-[acyl-carrier protein] reductase: fabG_2, fabG_1.
11. (3R)-3-Hydroxyoctanoyl-[acyl-carrier protein] <=> trans-Oct-2-enoyl-[acp]. (3R)-3-Hydroxyoctanoyl-[acyl-carrier protein] <=> trans-Oct-2-enoyl-[acp] + H2O (R04537, EC 4.2.1.59). Catalysed by 3-hydroxyacyl-[acyl-carrier protein] dehydratase / trans-2-decenoyl-[acyl-carrier protein] isomerase: fabA; 3-hydroxyacyl-[acyl-carrier-protein] dehydratase: fabZ.
12. trans-Oct-2-enoyl-[acp] <=> Octanoyl-[acp]. Octanoyl-[acp] + NAD+ <=> trans-Oct-2-enoyl-[acp] + NADH + H+ (R04958, EC 1.3.1.9). Catalysed by enoyl-[acyl-carrier protein] reductase I: fabI. Alternatively: Octanoyl-[acp] + NADP+ <=> trans-Oct-2-enoyl-[acp] + NADPH + H+ (R04959, EC 1.3.1.10). Catalysed by enoyl-[acyl-carrier protein] reductase I: fabI.
13. Octanoyl-[acp] + Malonyl-[acyl-carrier protein] => 3-Oxodecanoyl-[acp]. Octanoyl-[acp] + Malonyl-[acyl-carrier protein] <=> 3-Oxodecanoyl-[acp] + CO2 + Acyl-carrier protein (R04960, EC 2.3.1.179, 2.3.1.41). Catalysed by 3-oxoacyl-[acyl-carrier-protein] synthase I: fabF_2, fabF_3, fabB; 3-oxoacyl-[acyl-carrier-protein] synthase II: fabF_1.
14. 3-Oxodecanoyl-[acp] <=> (3R)-3-Hydroxydecanoyl-[acyl-carrier protein]. (3R)-3-Hydroxydecanoyl-[acyl-carrier protein] + NADP+ <=> 3-Oxodecanoyl-[acp] + NADPH (R04534, EC 1.1.1.100). Catalysed by 3-oxoacyl-[acyl-carrier protein] reductase: fabG_2, fabG_1.
15. (3R)-3-Hydroxydecanoyl-[acyl-carrier protein] <=> trans-Dec-2-enoyl-[acp]. (3R)-3-Hydroxydecanoyl-[acyl-carrier protein] <=> trans-Dec-2-enoyl-[acp] + H2O (R04535, EC 4.2.1.59). Catalysed by 3-hydroxyacyl-[acyl-carrier protein] dehydratase / trans-2-decenoyl-[acyl-carrier protein] isomerase: fabA; 3-hydroxyacyl-[acyl-carrier-protein] dehydratase: fabZ.
16. trans-Dec-2-enoyl-[acp] <=> Decanoyl-[acp]. Decanoyl-[acp] + NAD+ <=> trans-Dec-2-enoyl-[acp] + NADH + H+ (R04961, EC 1.3.1.9). Catalysed by enoyl-[acyl-carrier protein] reductase I: fabI. Alternatively: Decanoyl-[acp] + NADP+ <=> trans-Dec-2-enoyl-[acp] + NADPH + H+ (R04962, EC 1.3.1.10). Catalysed by enoyl-[acyl-carrier protein] reductase I: fabI.
17. Decanoyl-[acp] + Malonyl-[acyl-carrier protein] => 3-Oxododecanoyl-[acp]. Decanoyl-[acp] + Malonyl-[acyl-carrier protein] <=> 3-Oxododecanoyl-[acp] + CO2 + Acyl-carrier protein (R04963, EC 2.3.1.179, 2.3.1.41). Catalysed by 3-oxoacyl-[acyl-carrier-protein] synthase I: fabF_2, fabF_3, fabB; 3-oxoacyl-[acyl-carrier-protein] synthase II: fabF_1.
18. 3-Oxododecanoyl-[acp] <=> (3R)-3-Hydroxydodecanoyl-[acyl-carrier protein]. (3R)-3-Hydroxydodecanoyl-[acyl-carrier protein] + NADP+ <=> 3-Oxododecanoyl-[acp] + NADPH + H+ (R04964, EC 1.1.1.100). Catalysed by 3-oxoacyl-[acyl-carrier protein] reductase: fabG_2, fabG_1.
19. (3R)-3-Hydroxydodecanoyl-[acyl-carrier protein] <=> trans-Dodec-2-enoyl-[acp]. (3R)-3-Hydroxydodecanoyl-[acyl-carrier protein] <=> trans-Dodec-2-enoyl-[acp] + H2O (R04965, EC 4.2.1.59). Catalysed by 3-hydroxyacyl-[acyl-carrier protein] dehydratase / trans-2-decenoyl-[acyl-carrier protein] isomerase: fabA; 3-hydroxyacyl-[acyl-carrier-protein] dehydratase: fabZ.
20. trans-Dodec-2-enoyl-[acp] <=> Dodecanoyl-[acyl-carrier protein]. Dodecanoyl-[acyl-carrier protein] + NAD+ <=> trans-Dodec-2-enoyl-[acp] + NADH + H+ (R04724, EC 1.3.1.9). Catalysed by enoyl-[acyl-carrier protein] reductase I: fabI. Alternatively: Dodecanoyl-[acyl-carrier protein] + NADP+ <=> trans-Dodec-2-enoyl-[acp] + NADPH + H+ (R04725, EC 1.3.1.10). Catalysed by enoyl-[acyl-carrier protein] reductase I: fabI.
21. Dodecanoyl-[acyl-carrier protein] + Malonyl-[acyl-carrier protein] => 3-Oxotetradecanoyl-[acp]. Dodecanoyl-[acyl-carrier protein] + Malonyl-[acyl-carrier protein] <=> 3-Oxotetradecanoyl-[acp] + CO2 + Acyl-carrier protein (R04726, EC 2.3.1.179, 2.3.1.41). Catalysed by 3-oxoacyl-[acyl-carrier-protein] synthase I: fabF_2, fabF_3, fabB; 3-oxoacyl-[acyl-carrier-protein] synthase II: fabF_1.
22. 3-Oxotetradecanoyl-[acp] <=> (3R)-3-Hydroxytetradecanoyl-[acyl-carrier protein]. (3R)-3-Hydroxytetradecanoyl-[acyl-carrier protein] + NADP+ <=> 3-Oxotetradecanoyl-[acp] + NADPH + H+ (R04566, EC 1.1.1.100). Catalysed by 3-oxoacyl-[acyl-carrier protein] reductase: fabG_2, fabG_1.
23. (3R)-3-Hydroxytetradecanoyl-[acyl-carrier protein] <=> trans-Tetradec-2-enoyl-[acp]. (3R)-3-Hydroxytetradecanoyl-[acyl-carrier protein] <=> trans-Tetradec-2-enoyl-[acp] + H2O (R04568, EC 4.2.1.59). Catalysed by 3-hydroxyacyl-[acyl-carrier protein] dehydratase / trans-2-decenoyl-[acyl-carrier protein] isomerase: fabA; 3-hydroxyacyl-[acyl-carrier-protein] dehydratase: fabZ.
24. trans-Tetradec-2-enoyl-[acp] <=> Tetradecanoyl-[acp]. Tetradecanoyl-[acp] + NAD+ <=> trans-Tetradec-2-enoyl-[acp] + NADH + H+ (R04966, EC 1.3.1.9). Catalysed by enoyl-[acyl-carrier protein] reductase I: fabI. Alternatively: Tetradecanoyl-[acp] + NADP+ <=> trans-Tetradec-2-enoyl-[acp] + NADPH + H+ (R04967, EC 1.3.1.10). Catalysed by enoyl-[acyl-carrier protein] reductase I: fabI.
25. Tetradecanoyl-[acp] + Malonyl-[acyl-carrier protein] => 3-Oxohexadecanoyl-[acp]. Tetradecanoyl-[acp] + Malonyl-[acyl-carrier protein] <=> 3-Oxohexadecanoyl-[acp] + CO2 + Acyl-carrier protein (R04968, EC 2.3.1.179, 2.3.1.41). Catalysed by 3-oxoacyl-[acyl-carrier-protein] synthase I: fabF_2, fabF_3, fabB; 3-oxoacyl-[acyl-carrier-protein] synthase II: fabF_1.
26. 3-Oxohexadecanoyl-[acp] <=> (3R)-3-Hydroxypalmitoyl-[acyl-carrier protein]. (3R)-3-Hydroxypalmitoyl-[acyl-carrier protein] + NADP+ <=> 3-Oxohexadecanoyl-[acp] + NADPH + H+ (R04543, EC 1.1.1.100). Catalysed by 3-oxoacyl-[acyl-carrier protein] reductase: fabG_2, fabG_1.
27. (3R)-3-Hydroxypalmitoyl-[acyl-carrier protein] <=> trans-Hexadec-2-enoyl-[acp]. (3R)-3-Hydroxypalmitoyl-[acyl-carrier protein] <=> trans-Hexadec-2-enoyl-[acp] + H2O (R04544, EC 4.2.1.59). Catalysed by 3-hydroxyacyl-[acyl-carrier protein] dehydratase / trans-2-decenoyl-[acyl-carrier protein] isomerase: fabA; 3-hydroxyacyl-[acyl-carrier-protein] dehydratase: fabZ.
28. trans-Hexadec-2-enoyl-[acp] <=> Hexadecanoyl-[acp]. Hexadecanoyl-[acp] + NAD+ <=> trans-Hexadec-2-enoyl-[acp] + NADH + H+ (R04969, EC 1.3.1.9). Catalysed by enoyl-[acyl-carrier protein] reductase I: fabI. Alternatively: Hexadecanoyl-[acp] + NADP+ <=> trans-Hexadec-2-enoyl-[acp] + NADPH + H+ (R04970, EC 1.3.1.10). Catalysed by enoyl-[acyl-carrier protein] reductase I: fabI.

Fatty acid biosynthesis, initiation (module M00082, complete in this genome):
1. Acetyl-CoA <=> Malonyl-CoA. ATP + Acetyl-CoA + HCO3- <=> ADP + Orthophosphate + Malonyl-CoA (R00742, EC 6.4.1.2). Catalysed by acetyl-CoA carboxylase, biotin carboxylase subunit: accC (NCTC3438_00050); acetyl-CoA carboxylase carboxyl transferase subunit alpha: accA (NCTC3438_01594); acetyl-CoA carboxylase carboxyl transferase subunit beta: accD (NCTC3438_01487); acetyl-CoA carboxylase biotin carboxyl carrier protein: accB (NCTC3438_00051).
2. Malonyl-CoA => Malonyl-[acyl-carrier protein]. Malonyl-CoA + Acyl-carrier protein <=> CoA + Malonyl-[acyl-carrier protein] (R01626, EC 2.3.1.39). Catalysed by [acyl-carrier-protein] S-malonyltransferase: fabD (NCTC3438_02119).
3. From the substrate of step 1: Acetyl-CoA => Acetyl-[acyl-carrier protein]. Reaction R01624. No gene is listed for this step.
4. Acetyl-[acyl-carrier protein] + Malonyl-[acyl-carrier protein] => Acetoacetyl-[acp]. Reaction R04355 (fabF_2, fabF_3, fabB, fabF_1), as in step 1 of module M00083.
* Alternative to steps 3-4: Acetyl-CoA + Malonyl-[acyl-carrier protein] => Acetoacetyl-[acp]. Acetyl-CoA + Malonyl-[acyl-carrier protein] <=> Acetoacetyl-[acp] + CoA + CO2 (R10707, EC 2.3.1.180). Catalysed by 3-oxoacyl-[acyl-carrier-protein] synthase III: fabH (NCTC3438_02120), NCTC3438_00101.

Further reactions:
* Hexadecanoic acid => Palmitoyl-CoA. ATP + Hexadecanoic acid + CoA <=> AMP + Palmitoyl-CoA + Diphosphate (R01280, EC 6.2.1.3). Catalysed by long-chain-fatty-acid---CoA ligase: NCTC3438_02051, fadD (NCTC3438_01330).
* Acyl-[acyl-carrier protein] + Malonyl-[acyl-carrier protein] => 3-Oxoacyl-[acyl-carrier protein]. Acyl-[acyl-carrier protein] + Malonyl-[acyl-carrier protein] <=> 3-Oxoacyl-[acyl-carrier protein] + CO2 + Acyl-carrier protein (R02768, EC 2.3.1.179, 2.3.1.41). Catalysed by 3-oxoacyl-[acyl-carrier-protein] synthase I: fabF_2, fabF_3, fabB; 3-oxoacyl-[acyl-carrier-protein] synthase II: fabF_1.
* 3-Oxoacyl-[acyl-carrier protein] <=> (3R)-3-Hydroxyacyl-[acyl-carrier protein]. (3R)-3-Hydroxyacyl-[acyl-carrier protein] + NADP+ <=> 3-Oxoacyl-[acyl-carrier protein] + NADPH + H+ (R02767, EC 1.1.1.100). Catalysed by 3-oxoacyl-[acyl-carrier protein] reductase: fabG_2, fabG_1.
* (3R)-3-Hydroxyacyl-[acyl-carrier protein] <=> trans-2,3-Dehydroacyl-[acyl-carrier protein]. (3R)-3-Hydroxyacyl-[acyl-carrier protein] <=> trans-2,3-Dehydroacyl-[acyl-carrier protein] + H2O (R10208, EC 4.2.1.59). Catalysed by 3-hydroxyacyl-[acyl-carrier protein] dehydratase / trans-2-decenoyl-[acyl-carrier protein] isomerase: fabA; 3-hydroxyacyl-[acyl-carrier-protein] dehydratase: fabZ.
* trans-2,3-Dehydroacyl-[acyl-carrier protein] <=> Acyl-[acyl-carrier protein]. Acyl-[acyl-carrier protein] + NAD+ <=> trans-2,3-Dehydroacyl-[acyl-carrier protein] + NADH + H+ (R01403, EC 1.3.1.9). Catalysed by enoyl-[acyl-carrier protein] reductase I: fabI.
* trans-2,3-Dehydroacyl-[acyl-carrier protein] <=> Acyl-[acyl-carrier protein]. Acyl-[acyl-carrier protein] + NADP+ <=> trans-2,3-Dehydroacyl-[acyl-carrier protein] + NADPH + H+ (R01404, EC 1.3.1.10). Catalysed by enoyl-[acyl-carrier protein] reductase I: fabI.
* Hexadecanoyl-[acp] + Malonyl-[acyl-carrier protein] => 3-Oxostearoyl-[acp]. Hexadecanoyl-[acp] + Malonyl-[acyl-carrier protein] <=> 3-Oxostearoyl-[acp] + Acyl-carrier protein + CO2 (R07762, EC 2.3.1.179, 2.3.1.41). Catalysed by 3-oxoacyl-[acyl-carrier-protein] synthase I: fabF_2, fabF_3, fabB; 3-oxoacyl-[acyl-carrier-protein] synthase II: fabF_1.
* 3-Oxostearoyl-[acp] <=> (3R)-3-Hydroxyoctadecanoyl-[acyl-carrier protein]. 3-Oxostearoyl-[acp] + NADPH + H+ <=> (3R)-3-Hydroxyoctadecanoyl-[acyl-carrier protein] + NADP+ (R07763, EC 1.1.1.100). Catalysed by 3-oxoacyl-[acyl-carrier protein] reductase: fabG_2, fabG_1.
* (3R)-3-Hydroxyoctadecanoyl-[acyl-carrier protein] <=> (2E)-Octadecenoyl-[acp]. (3R)-3-Hydroxyoctadecanoyl-[acyl-carrier protein] <=> (2E)-Octadecenoyl-[acp] + H2O (R07764, EC 2.3.1.-, 4.2.1.-). Catalysed by 3-hydroxyacyl-[acyl-carrier-protein] dehydratase: fabZ.
* (2E)-Octadecenoyl-[acp] <=> Octadecanoyl-[acyl-carrier protein]. (2E)-Octadecenoyl-[acp] + NADH + H+ <=> Octadecanoyl-[acyl-carrier protein] + NAD+ (R07765, EC 1.3.1.9). Catalysed by enoyl-[acyl-carrier protein] reductase I: fabI.
* trans-Dec-2-enoyl-[acp] <=> cis-Dec-3-enoyl-[acp] (R07639, EC 5.3.3.14). Catalysed by 3-hydroxyacyl-[acyl-carrier protein] dehydratase / trans-2-decenoyl-[acyl-carrier protein] isomerase: fabA.
* Long-chain fatty acid => Long-chain acyl-CoA. ATP + Long-chain fatty acid + CoA <=> AMP + Diphosphate + Long-chain acyl-CoA (R00390, EC 6.2.1.3). Catalysed by long-chain-fatty-acid---CoA ligase: NCTC3438_02051, fadD.

Other genes on the map:
* acpP_2 (NCTC3438_02117): Acyl carrier protein [K02078]
* acpP_1 (NCTC3438_00094): Acyl carrier protein [K02078]
* NCTC3438_00095: acyl carrier protein [K02078]
* NCTC3438_00108: acyl carrier protein [K02078]

Modules complete in this genome:
* beta-Oxidation, acyl-CoA synthesis (M00086)
* Fatty acid biosynthesis, initiation (M00082)
* Fatty acid biosynthesis, elongation (M00083)
